Molybdopterin biosynthesis in Catellatospora methionotrophica

Class: Cofactor biosynthesis. Proteins placed by automatic annotation (unreviewed entries).

Member: molybdopterin molybdotransferase (EC 2.10.1.1). Genes: moeA (Cme02nite_68420, A0A8J3LTF8), Cme02nite_24360 (A0A8J3PEX9)
  adenylyl-molybdopterin + molybdate = Mo-molybdopterin + AMP + H(+) [RHEA:35047]
Member: cyclic pyranopterin monophosphate synthase (EC 4.6.1.17). Genes: Cme02nite_24370 (A0A8J3L8B9)
  (8S)-3',8-cyclo-7,8-dihydroguanosine 5'-triphosphate = cyclic pyranopterin phosphate + diphosphate [RHEA:49580]
